Organism: Eucalyptus grandis
Source: MapMan bin assignment (PLAZA 5.0)

Genes assigned to this bin (5):
LOC104433580, LOC104433787, LOC104422309, LOC104432941, LOC104425519

MapMan bin: Protein modification > phosphorylation > protein serine/threonine phosphatase superfamily > PPP Fe-Zn-dependent phosphatase families > PP2A-class  phosphatase complexes > catalytic component C
Identifier: 18.4.25.1.2.5
Parent bin: Protein modification > phosphorylation > protein serine/threonine phosphatase superfamily > PPP Fe-Zn-dependent phosphatase families > PP2A-class  phosphatase complexes
